Fatty Acid Degradation in unclassified Clostridiales 5 (metagenomic species pangenome msp_0761)
Subsystem of Gut microbiome atlas model msp_0761, a genome-scale metabolic model of unclassified Clostridiales 5 (metagenomic species pangenome msp_0761). It holds 3 reactions.
The model file names no subsystems; reactions are grouped by the subsystem or pathway that their identifiers have in BiGG, VMH, KEGG or MetaCyc, so a group may be only a fragment of its pathway.

1. (S)-3-Hydroxybutanoyl-CoA hydro-lyase (rxn02167), EC 4.2.1.17
   (S)-3-Hydroxybutyryl-CoA <-> H2O + Crotonyl-CoA  (cytosol)

2. primary_alcohol:NAD+ oxidoreductase (rxn05871), EC 1.1.1.1, 1.1.1.71
   NADH + H+ + RCHO -> NAD + 1-Alcohol  (cytosol)

3. Rubredoxin:NAD+ oxidoreductase (rxn06071), EC 1.18.1.1, 1.18.1.4
   NAD + Reduced rubredoxin <-> NADH + H+ + Oxidized rubredoxin  (cytosol)